A KEGG organism pathway
Organism: Chitinophaga agri (Prokaryotes > Bacteria > Bacteroidota > Chitinophaga)
Genes are placed on KEGG's reference pathway by orthology. The organism may not use every step.

Reaction sequence 1 (genes listed for only part of it):
1) Tetrahydrofolate <=> 5,10-Methylenetetrahydrofolate. 5,10-Methylenetetrahydrofolate + Glycine + H2O <=> Tetrahydrofolate + L-Serine (R00945, EC 2.1.2.1). Catalysed by glycine hydroxymethyltransferase: GWR21_15825.
2) 5,10-Methylenetetrahydrofolate <=> 5,10-Methenyltetrahydrofolate. 5,10-Methylenetetrahydrofolate + NADP+ <=> 5,10-Methenyltetrahydrofolate + NADPH (R01220, EC 1.5.1.5). Catalysed by methylenetetrahydrofolate dehydrogenase (NADP+) / methenyltetrahydrofolate cyclohydrolase: folD (GWR21_13980).
3) 5,10-Methenyltetrahydrofolate <=> 10-Formyltetrahydrofolate. 5,10-Methenyltetrahydrofolate + H2O <=> 10-Formyltetrahydrofolate + H+ (R01655, EC 3.5.4.9). Catalysed by methylenetetrahydrofolate dehydrogenase (NADP+) / methenyltetrahydrofolate cyclohydrolase: folD.
4) 10-Formyltetrahydrofolate <=> Tetrahydrofolate. Reaction R00943. No gene is listed for this step.

Reaction sequence 2 (genes listed for only part of it):
1) L-Methionine => S-Adenosyl-L-methionine. Orthophosphate + Diphosphate + S-Adenosyl-L-methionine <=> ATP + L-Methionine + H2O (R00177, EC 2.5.1.6). Catalysed by S-adenosylmethionine synthetase: GWR21_05015.
2) S-Adenosyl-L-methionine => S-Adenosyl-L-homocysteine. Reaction R04858. No gene is listed for this step.
3) S-Adenosyl-L-homocysteine => L-Homocysteine. S-Adenosyl-L-homocysteine + H2O <=> Adenosine + L-Homocysteine (R00192, EC 3.13.2.1). Catalysed by adenosylhomocysteinase: GWR21_25635.
4) L-Serine + L-Homocysteine => L-Cystathionine. Reaction R01290. No gene is listed for this step.

Further reactions:
L-Cystathionine => L-Cysteine. L-Cystathionine + H2O <=> L-Cysteine + Ammonia + 2-Oxobutanoate (R01001, EC 4.4.1.1). Catalysed by cystathionine gamma-lyase: GWR21_18100; cystathionine gamma-lyase / homocysteine desulfhydrase: GWR21_25265.
5-Methyltetrahydrofolate <=> Tetrahydrofolate. 5-Methyltetrahydrofolate + L-Homocysteine <=> Tetrahydrofolate + L-Methionine (R00946, EC 2.1.1.13). Catalysed by 5-methyltetrahydrofolate--homocysteine methyltransferase: metH (GWR21_20020), GWR21_20025.
Tetrahydrofolate <=> 5,10-Methylenetetrahydrofolate. [Protein]-S8-aminomethyldihydrolipoyllysine + Tetrahydrofolate <=> Dihydrolipoylprotein + 5,10-Methylenetetrahydrofolate + Ammonia (R04125, EC 2.1.2.10). Catalysed by glycine cleavage system T protein (aminomethyltransferase): gcvT (GWR21_18640).
5,10-Methylenetetrahydrofolate <=> Dihydrofolate. dUMP + 5,10-Methylenetetrahydrofolate <=> Dihydrofolate + dTMP (R02101, EC 2.1.1.45). Catalysed by thymidylate synthase: GWR21_11750.
Dihydrofolate <=> Tetrahydrofolate. Tetrahydrofolate + NAD+ <=> Dihydrofolate + NADH + H+ (R00936, EC 1.5.1.3). Catalysed by dihydrofolate reductase: GWR21_11745.
Dihydrofolate <=> Tetrahydrofolate. Tetrahydrofolate + NADP+ <=> Dihydrofolate + NADPH + H+ (R00939, EC 1.5.1.3). Catalysed by dihydrofolate reductase: GWR21_11745.
5,10-Methylenetetrahydrofolate => 5-Methyltetrahydrofolate. 5-Methyltetrahydrofolate + NAD+ <=> 5,10-Methylenetetrahydrofolate + NADH + H+ (R07168, EC 1.5.1.54). Catalysed by methylenetetrahydrofolate reductase (NADH): metF (GWR21_19900).
5,10-Methenyltetrahydrofolate => Folinic acid. Folinic acid <=> 5,10-Methenyltetrahydrofolate + H2O (R02300, EC 2.1.2.10). Catalysed by glycine cleavage system T protein (aminomethyltransferase): gcvT.
Folinic acid => 5,10-Methenyltetrahydrofolate. ATP + Folinic acid + H+ <=> ADP + Orthophosphate + 5,10-Methenyltetrahydrofolate (R02301, EC 6.3.3.2). Catalysed by 5-formyltetrahydrofolate cyclo-ligase: GWR21_05110.
5,10-Methenyltetrahydrofolate => Tetrahydrofolate. 5'-Phosphoribosylglycinamide + 5,10-Methenyltetrahydrofolate + H2O <=> 5'-Phosphoribosyl-N-formylglycinamide + Tetrahydrofolate (R04326, EC 2.1.2.2). Catalysed by phosphoribosylglycinamide formyltransferase 1: purN (GWR21_18280).
10-Formyltetrahydrofolate => Tetrahydrofolate. 10-Formyltetrahydrofolate + H2O <=> Formate + Tetrahydrofolate (R00944, EC 3.5.1.10). Catalysed by formyltetrahydrofolate deformylase: purU (GWR21_25510).
10-Formyltetrahydrofolate <=> Tetrahydrofolate. 10-Formyltetrahydrofolate + 5'-Phosphoribosylglycinamide <=> Tetrahydrofolate + 5'-Phosphoribosyl-N-formylglycinamide (R04325, EC 2.1.2.2). Catalysed by phosphoribosylglycinamide formyltransferase 1: purN.
10-Formyltetrahydrofolate <=> Tetrahydrofolate. 10-Formyltetrahydrofolate + 1-(5'-Phosphoribosyl)-5-amino-4-imidazolecarboxamide <=> Tetrahydrofolate + 1-(5'-Phosphoribosyl)-5-formamido-4-imidazolecarboxamide (R04560, EC 2.1.2.3). Catalysed by phosphoribosylaminoimidazolecarboxamide formyltransferase / IMP cyclohydrolase: purH (GWR21_20205).
Folate => Tetrahydrofolate. Tetrahydrofolate + 2 NAD+ <=> Folate + 2 NADH + 2 H+ (R00937, EC 1.5.1.3). Catalysed by dihydrofolate reductase: GWR21_11745.
Folate => Tetrahydrofolate. Tetrahydrofolate + 2 NADP+ <=> Folate + 2 NADPH + 2 H+ (R00940, EC 1.5.1.3). Catalysed by dihydrofolate reductase: GWR21_11745.
Folate <=> Dihydrofolate. Dihydrofolate + NAD+ <=> Folate + NADH + H+ (R02235, EC 1.5.1.3). Catalysed by dihydrofolate reductase: GWR21_11745.
Folate <=> Dihydrofolate. Dihydrofolate + NADP+ <=> Folate + NADPH + H+ (R02236, EC 1.5.1.3). Catalysed by dihydrofolate reductase: GWR21_11745.

Other genes on the map:
gcvP (GWR21_25155): aminomethyl-transferring glycine dehydrogenase [K00281; EC 1.4.4.2]
lpdA (GWR21_11055): dihydrolipoyl dehydrogenase [K00382; EC 1.8.1.4]
gcvH (GWR21_17830): glycine cleavage system protein GcvH [K02437]

This pathway is One carbon pool by folate - Chitinophaga agri.
KEGG pathway chih00670
Class: Metabolism > Metabolism of cofactors and vitamins

Modules complete in this genome:
Tetrahydrofolate biosynthesis, GTP => THF (M00126)
Glycine cleavage system (M00621)
